spermidine biosynthesis I

Organism: Miscanthus sinensis
Source: MsinensisCyc enzyme list, placed on PMN pathways by enzyme name (computationally predicted pathway/genome database)

Reactions in order:
1. S-adenosyl-L-methionine + H+ => S-adenosyl 3-(methylsulfanyl)propylamine + CO2 (EC 4.1.1.50; SAMDECARB-RXN)
   enzyme: S-adenosylmethionine decarboxylase, encoded by Misin07G406200, Misin12G137300, Misin08G196900, Misin03G173400, Misin11G130000
2. putrescine + S-adenosyl 3-(methylsulfanyl)propylamine => H+ + spermidine + S-methyl-5'-thioadenosine (EC 2.5.1.16; SPERMIDINESYN-RXN)
   enzyme: spermidine synthase, encoded by Misin08G014900, Misin08G108200, Misin04G110100, Misin13G176100, Misin03G098600, Misin07G017200, Misin07G110000

Genes (12): Misin07G406200, Misin12G137300, Misin08G196900, Misin03G173400, Misin11G130000, Misin08G014900, Misin08G108200, Misin04G110100, Misin13G176100, Misin03G098600, Misin07G017200, Misin07G110000

Identifier: BSUBPOLYAMSYN-PWY
Synonyms: arginine degradation to spermidine; spermidine biosynthesis
Pathway class: Spermidine Biosynthesis
Part of: L-methionine salvage cycle I (bacteria and plants); superpathway of polyamine biosynthesis II; superpathway of polyamine biosynthesis
Linked pathways: putrescine -> putrescine biosynthesis I -> putrescine biosynthesis III; S-adenosyl-L-methionine -> S-adenosyl-L-methionine biosynthesis
Evidence in the reference record: experimental

Summary (from the reference record of this pathway):
General Information: The polyamines (the most common of which are putrescine, spermidine and spermine) are a group of positively charged organic polycations that are involved in many biological processes, including binding to nucleic acids, stabilizing membranes, and stimulating several enzymes. In plants, polyamines have been involved in senescence and morphogenesis [PMID 11537482]. Their specific molecular functions in vivo are however not yet fully understood. putrescine and spermidine are found in all life forms, and spermine is found mostly in eukaryotes. spermidine is formed by the addition of a propylamine moiety to putrescine, catalyzed by an aminopropyltransferase termed spermidine synthase. The propylamine group is transferred from S-adenosyl 3-(methylthio)propylamine, which is produced by the action of the pyruvoyl-containing enzyme adenosylmethionine decarboxylase. The other product of the aminopropyltransferase reaction is S-methyl-5'-thioadenosine (MTA), which is recycled back to L-methionine.
